Pathway: Sesquiterpenoid and triterpenoid biosynthesis - Fulvia fulva
KEGG pathway ffu00909
Organism: Fulvia fulva (Eukaryotes > Fungi > Ascomycetes > Dothideomycetes)
Projected from a reference pathway through KEGG orthologs, so not all of it need apply to this organism.
Class: Metabolism > Metabolism of terpenoids and polyketides

## Reactions
* trans,trans-Farnesyl diphosphate => Presqualene diphosphate. 2 trans,trans-Farnesyl diphosphate <=> Diphosphate + Presqualene diphosphate (R00702, EC 2.5.1.21). Catalysed by farnesyl-diphosphate farnesyltransferase: CLAFUR5_02085.
* Presqualene diphosphate => Squalene. Presqualene diphosphate + NADPH + H+ <=> Diphosphate + Squalene + NADP+ (R02872, EC 2.5.1.21). Catalysed by farnesyl-diphosphate farnesyltransferase: CLAFUR5_02085.
* Squalene => (S)-2,3-Epoxysqualene. Squalene + Oxygen + [Reduced NADPH---hemoprotein reductase] <=> (S)-2,3-Epoxysqualene + [Oxidized NADPH---hemoprotein reductase] + H2O (R02874, EC 1.14.14.17). Catalysed by squalene monooxygenase: CLAFUR5_06476.
